2754045.3 (emmamglass/ProbioticsAndWomensHealth): Thiamine metabolism
Organism: Aeromicrobium phoceense
8 reactions and 11 genes.
The model file names no subsystems; reactions are grouped by the subsystem or pathway that their identifiers have in BiGG, VMH, KEGG or MetaCyc, so a group may be only a fragment of its pathway.
The model names genes by KEGG entries, such as mio:AOA12_07555. These are probably homologs, not this organism's own genes.

- 4-Methyl-5--2-hydroxyethyl-thiazole + ATP ⇌ 4-Methyl-5--2-phosphoethyl-thiazole + ADP + H+ in the cytosol. Hydroxyethylthiazole Kinase (EC 2.7.1.50), encoded by mio:AOA12_07555.
- H+ + 4-Methyl-5--2-phosphoethyl-thiazole + 4-Amino-2-methyl-5-diphosphomethylpyrimidine ⇌ PPi + Thiamine phosphate in the cytosol. Tmp-Ppase (EC 2.5.1.3), encoded by mio:AOA12_07560.
- Thiamine phosphate + H2O → Thiamin + Phosphate + H+ in the cytosol. Rxnqt-4191.D (EC 3.1.3.-, 3.1.3.100, 3.1.3.2), encoded by aef:GEV26_04425 or llm:llmg_1854 or bme:BMEII0655 or aef:GEV26_04795 or psuu:Psuf_007680.
- H2O + TPP ⇌ Phosphate + H+ + Thiamine phosphate in the cytosol. Thiamin Diphosphate Phosphohydrolase (EC 3.6.1.15), encoded by aef:GEV26_04425 or psuu:Psuf_007680.
- ATP + Thiamine phosphate → ADP + TPP in the cytosol. ATP:thiamin-phosphate phosphotransferase (EC 2.7.4.16), encoded by aeb:C6I20_04760.
- Toxopyrimidine + ATP ⇌ ADP + H+ + 4-Amino-5-phosphomethyl-2-methylpyrimidine in the cytosol. Hydroxymethylpyrimidine Kinase (Phosphorylating) (EC 2.7.1.49), encoded by cphy:B5808_04365 or pdt:Prede_1751.
- 4-Amino-5-phosphomethyl-2-methylpyrimidine + ATP ⇌ 4-Amino-2-methyl-5-diphosphomethylpyrimidine + ADP in the cytosol. Hydroxymethylpyrimidine Phosphokinase (EC 2.7.4.7), encoded by cphy:B5808_04365 or pdt:Prede_1751.
- Pyruvate + H+ + Glyceraldehyde3-phosphate → CO2 + 1-deoxy-D-xylulose5-phosphate in the cytosol. 1-Deoxy-D-Xylulose-5-Phosphate Synthase (EC 2.2.1.7), encoded by aeb:C6I20_06270.